Organism: Malus domestica
Source: MapMan bin assignment (PLAZA 5.0)

U1 small nuclear ribonucleoprotein particle (25):
MD00G1060100, MD01G1182700, MD02G1149800, MD03G1275200, MD03G1289700, MD04G1246800, MD05G1105600, MD06G1166600, MD07G1253500, MD08G1078500, MD09G1194200, MD10G1267400, MD11G1297300, MD11G1308500, MD12G1263400, MD13G1007900, MD13G1008000, MD13G1091200, MD14G1172300, MD15G1065300, MD15G1264300, MD15G1264400, MD16G1000200, MD16G1091700, MD17G1174700

Small nuclear ribonucleoprotein particle (56):
MD13G1244100, MD04G1158500, MD14G1014800, MD04G1048100, MD12G1011100, MD03G1200200, MD12G1170800, MD03G1225400, MD13G1049300, MD07G1251300, MD08G1248300, MD11G1071700, MD01G1219700, MD12G1094300, MD04G1088800, MD04G1155900, MD10G1296400, MD07G1290300, MD00G1150600, MD08G1047500, MD17G1162100, MD17G1162000, MD03G1066900, MD11G1217300, MD05G1274000,
MD00G1079300, MD07G1111200, MD16G1130900, MD04G1158900, MD01G1119800, MD05G1318200, MD12G1169600, MD13G1135200, MD00G1079900, MD03G1134200, MD16G1250800, MD03G1225300, MD02G1151300, MD10G1253700, MD07G1189000, MD10G1329300, MD15G1042300, MD05G1315100, MD15G1443200, MD12G1106500, MD11G1174000, MD05G1356100, MD03G1057700, MD01G1181200, MD12G1170100,
MD08G1054700, MD10G1297600, MD15G1265800, MD11G1156400, MD12G1016800, MD11G1060000

U4/U6 small nuclear ribonucleoprotein particle (9):
MD01G1117500, MD02G1033700, MD02G1186000, MD06G1207900, MD07G1185000, MD12G1086300, MD14G1080500, MD14G1218300, MD15G1174500

U5 small nuclear ribonucleoprotein particle (9):
MD13G1003900, MD16G1003600, MD00G1072300, MD16G1243600, MD02G1013600, MD17G1244100, MD15G1160400, MD09G1251900, MD17G1212800

U4/U6 U5 small nuclear ribonucleoprotein particle (8):
MD05G1357700, MD10G1331700, MD12G1207200, MD01G1117500, MD04G1195100, MD16G1256400, MD13G1252200, MD07G1185000

MapMan bin: RNA processing > pre-mRNA splicing > U2-type-intron-specific major spliceosome
Identifier: 16.2.1
Parent bin: RNA processing > pre-mRNA splicing
Child terms with annotated genes: RNA processing > pre-mRNA splicing > U2-type-intron-specific major spliceosome > U1 small nuclear ribonucleoprotein particle (snRNP) (25); RNA processing > pre-mRNA splicing > U2-type-intron-specific major spliceosome > U2 small nuclear ribonucleoprotein particle (snRNP) (56); RNA processing > pre-mRNA splicing > U2-type-intron-specific major spliceosome > U4/U6 small nuclear ribonucleoprotein particle (snRNP) (9); RNA processing > pre-mRNA splicing > U2-type-intron-specific major spliceosome > U5 small nuclear ribonucleoprotein particle (snRNP) (9); RNA processing > pre-mRNA splicing > U2-type-intron-specific major spliceosome > U4/U6 U5 small nuclear ribonucleoprotein particle (snRNP) (8)
